A KEGG organism pathway
Organism: Numida meleagris (helmeted guineafowl) (Eukaryotes > Animals > Birds > Galliformes)
Genes are placed on KEGG's reference pathway by orthology. The organism may not use every step.

## Reactions
  2-Oxo-3-hydroxy-4-phosphobutanoate <=> O-Phospho-4-hydroxy-L-threonine. O-Phospho-4-hydroxy-L-threonine + 2-Oxoglutarate <=> 2-Oxo-3-hydroxy-4-phosphobutanoate + L-Glutamate (R05085, EC 2.6.1.52). Catalysed by phosphoserine aminotransferase: PSAT1 (110390083).
  Pyridoxine phosphate => Pyridoxal phosphate. Pyridoxine phosphate + Oxygen <=> Hydrogen peroxide + Pyridoxal phosphate (R00278, EC 1.4.3.5). Catalysed by pyridoxamine 5'-phosphate oxidase: PNPO (110388595).
  Pyridoxal => Pyridoxal phosphate. ATP + Pyridoxal <=> ADP + Pyridoxal phosphate (R00174, EC 2.7.1.35). Catalysed by pyridoxine kinase: PDXK (110403559).
  Pyridoxal phosphate => Pyridoxal. Pyridoxal phosphate + H2O <=> Pyridoxal + Orthophosphate (R00173, EC 3.1.3.74). Catalysed by pyridoxal phosphatase: PDXP (110393065); pyridoxal phosphate phosphatase PHOSPHO2: PHOSPHO2 (110400143).
  Pyridoxal => 4-Pyridoxate. Pyridoxal + Oxygen + H2O <=> 4-Pyridoxate + Hydrogen peroxide (R01709, EC 1.2.3.1). Catalysed by aldehyde oxidase: AOX1 (110400687).
  Pyridoxine <=> Pyridoxal. Pyridoxine + Oxygen <=> Pyridoxal + Hydrogen peroxide (R01711, EC 1.4.3.5). Catalysed by pyridoxamine 5'-phosphate oxidase: PNPO.
  Pyridoxine => Pyridoxine phosphate. ATP + Pyridoxine <=> ADP + Pyridoxine phosphate (R01909, EC 2.7.1.35). Catalysed by pyridoxine kinase: PDXK.
  Pyridoxine phosphate => Pyridoxine. Pyridoxine + Orthophosphate <=> Pyridoxine phosphate + H2O (R01911, EC 3.1.3.74). Catalysed by pyridoxal phosphatase: PDXP; pyridoxal phosphate phosphatase PHOSPHO2: PHOSPHO2.
  Pyridoxamine phosphate => Pyridoxal phosphate. Pyridoxamine phosphate + H2O + Oxygen <=> Pyridoxal phosphate + Ammonia + Hydrogen peroxide (R00277, EC 1.4.3.5). Catalysed by pyridoxamine 5'-phosphate oxidase: PNPO.
  Pyridoxamine <=> Pyridoxal. Pyridoxamine + H2O + Oxygen <=> Pyridoxal + Ammonia + Hydrogen peroxide (R01710, EC 1.4.3.5). Catalysed by pyridoxamine 5'-phosphate oxidase: PNPO.
  Pyridoxamine => Pyridoxamine phosphate. ATP + Pyridoxamine <=> ADP + Pyridoxamine phosphate (R02493, EC 2.7.1.35). Catalysed by pyridoxine kinase: PDXK.
  Pyridoxamine phosphate => Pyridoxamine. Pyridoxamine + Orthophosphate <=> Pyridoxamine phosphate + H2O (R02494, EC 3.1.3.74). Catalysed by pyridoxal phosphatase: PDXP; pyridoxal phosphate phosphatase PHOSPHO2: PHOSPHO2.

The pathway described above: Vitamin B6 metabolism - Numida meleagris (helmeted guineafowl)
KEGG pathway nmel00750
Class: Metabolism > Metabolism of cofactors and vitamins
